L-cysteine biosynthesis in Aliishimia ponticola

Class: Amino-acid biosynthesis. Proteins placed by automatic annotation (unreviewed entries).

Sub-pathway: L-cysteine from L-serine
Step 1 of 2: serine O-acetyltransferase (EC 2.3.1.30). Genes: cysE (E4Z66_01745, A0A4S4NQ42)
  L-serine + acetyl-CoA = O-acetyl-L-serine + CoA [RHEA:24560]
